A KEGG organism pathway
Organism: Bacillus cabrialesii (Prokaryotes > Bacteria > Bacilli > Bacillus)
Genes are placed on KEGG's reference pathway by orthology. The organism may not use every step.

[Reaction sequence 1]
(1) D-Galactose <=> alpha-D-Galactose (R10619, EC 5.1.3.3). Catalysed by aldose 1-epimerase: galM (EFK13_10150).
(2) alpha-D-Galactose => alpha-D-Galactose 1-phosphate. ATP + alpha-D-Galactose <=> ADP + alpha-D-Galactose 1-phosphate (R01092, EC 2.7.1.6). Catalysed by galactokinase: EFK13_19650.
(3) alpha-D-Galactose 1-phosphate + UDP-glucose <=> UDP-alpha-D-galactose + D-Glucose 1-phosphate. UDP-glucose + alpha-D-Galactose 1-phosphate <=> D-Glucose 1-phosphate + UDP-alpha-D-galactose (R00955, EC 2.7.7.12). Catalysed by UDPglucose--hexose-1-phosphate uridylyltransferase: galT (EFK13_19645).
(4) UDP-alpha-D-galactose <=> UDP-glucose. UDP-glucose <=> UDP-alpha-D-galactose (R00291, EC 5.1.3.2). Catalysed by UDP-glucose 4-epimerase: galE (EFK13_19990).

[Further reactions]
D-Tagatose 6-phosphate <=> D-Tagatose 1,6-bisphosphate. D-Tagatose 6-phosphate + ATP <=> D-Tagatose 1,6-bisphosphate + ADP (R03236, EC 2.7.1.11). Catalysed by 6-phosphofructokinase 1: pfkA (EFK13_14845).
D-Tagatose 6-phosphate <=> D-Tagatose 1,6-bisphosphate. CTP + D-Tagatose 6-phosphate <=> CDP + D-Tagatose 1,6-bisphosphate (R03237, EC 2.7.1.11). Catalysed by 6-phosphofructokinase 1: pfkA.
D-Tagatose 6-phosphate <=> D-Tagatose 1,6-bisphosphate. UTP + D-Tagatose 6-phosphate <=> UDP + D-Tagatose 1,6-bisphosphate (R03238, EC 2.7.1.11). Catalysed by 6-phosphofructokinase 1: pfkA.
D-Tagatose 6-phosphate <=> D-Tagatose 1,6-bisphosphate. ITP + D-Tagatose 6-phosphate <=> IDP + D-Tagatose 1,6-bisphosphate (R03239, EC 2.7.1.11). Catalysed by 6-phosphofructokinase 1: pfkA.
D-Galactose <=> D-Tagatose (R13545, EC 5.3.1.4). Catalysed by L-arabinose isomerase: araA (EFK13_14655).
Lactose => alpha-D-Glucose + D-Galactose. Lactose + H2O <=> alpha-D-Glucose + D-Galactose (R01678, EC 3.2.1.23). Catalysed by beta-galactosidase: EFK13_04095.
alpha-D-Glucose <=> alpha-D-Glucose 6-phosphate. ATP + alpha-D-Glucose <=> ADP + alpha-D-Glucose 6-phosphate (R01786, EC 2.7.1.2). Catalysed by glucokinase: glcK (EFK13_12640).
Galactan => D-Galactose. Galactan + H2O <=> D-Galactose + Galactan (R01105, EC 3.2.1.23). Catalysed by beta-galactosidase: EFK13_04095; beta-galactosidase: ganA (EFK13_17515).
alpha-D-Galactosyl-(1->3)-1D-myo-inositol <=> D-Galactose + myo-Inositol. alpha-D-Galactosyl-(1->3)-1D-myo-inositol + H2O <=> myo-Inositol + D-Galactose (R01194, EC 3.2.1.22). Catalysed by alpha-galactosidase: melA (EFK13_15400).
Raffinose => Sucrose. Raffinose + H2O <=> D-Galactose + Sucrose (R01103, EC 3.2.1.22). Catalysed by alpha-galactosidase: melA.
Sucrose => D-Glucose + D-Fructose. Sucrose + H2O <=> D-Fructose + D-Glucose (R00801, EC 3.2.1.10, 3.2.1.20, 3.2.1.26). Catalysed by oligo-1,6-glucosidase: EFK13_01815, EFK13_17750; alpha-glucosidase: EFK13_16040; beta-fructofuranosidase: EFK13_13570, sacA (EFK13_19570).
Raffinose => Melibiose. Raffinose + H2O <=> Melibiose + D-Fructose (R02410, EC 3.2.1.26). Catalysed by beta-fructofuranosidase: EFK13_13570, sacA.
Melibiose => D-Galactose + D-Glucose. Melibiose + H2O <=> D-Galactose + D-Glucose (R01101, EC 3.2.1.22). Catalysed by alpha-galactosidase: melA.
Stachyose => D-Galactose + Raffinose. Stachyose + H2O <=> Raffinose + D-Galactose (R03634, EC 3.2.1.22). Catalysed by alpha-galactosidase: melA.
Stachyose => D-Gal alpha 1->6D-Gal alpha 1->6D-Glucose. Stachyose + H2O <=> D-Gal alpha 1->6D-Gal alpha 1->6D-Glucose + D-Fructose (R03635, EC 3.2.1.26). Catalysed by beta-fructofuranosidase: EFK13_13570, sacA.
D-Gal alpha 1->6D-Gal alpha 1->6D-Glucose => Melibiose + D-Galactose. D-Gal alpha 1->6D-Gal alpha 1->6D-Glucose + H2O <=> D-Galactose + Melibiose (R05549, EC 3.2.1.22). Catalysed by alpha-galactosidase: melA.
D-Glucose 1-phosphate <=> UDP-glucose. UTP + D-Glucose 1-phosphate <=> Diphosphate + UDP-glucose (R00289, EC 2.7.7.9). Catalysed by UTP--glucose-1-phosphate uridylyltransferase: galU (EFK13_10040), EFK13_15680, galU (EFK13_18345).
D-Glucose 1-phosphate <=> alpha-D-Glucose 6-phosphate (R00959, EC 5.4.2.2). Catalysed by phosphoglucomutase: pgcA (EFK13_05300).
3-beta-D-Galactosyl-sn-glycerol <=> Glycerol + D-Galactose. 3-beta-D-Galactosyl-sn-glycerol + H2O <=> D-Galactose + Glycerol (R01104, EC 3.2.1.22). Catalysed by alpha-galactosidase: melA.
Epimelibiose <=> D-Mannose + D-Galactose. Epimelibiose + H2O <=> D-Mannose + D-Galactose (R01329, EC 3.2.1.22). Catalysed by alpha-galactosidase: melA.
Melibiitol <=> D-Sorbitol + D-Galactose. Melibiitol + H2O <=> D-Sorbitol + D-Galactose (R02926, EC 3.2.1.22). Catalysed by alpha-galactosidase: melA.

This pathway is Galactose metabolism - Bacillus cabrialesii.
KEGG pathway bcab00052
Class: Metabolism > Carbohydrate metabolism

[Modules complete in this genome]
Galactose degradation, Leloir pathway, galactose => alpha-D-glucose-1P (M00632)
UDP-Gal biosynthesis, Gal => UDP-Gal (M00554)
